L-phenylalanine degradation in Balearica regulorum gibbericeps

Class: Amino-acid degradation. Proteins placed by automatic annotation (unreviewed entries).

Sub-pathway: acetoacetate and fumarate from L-phenylalanine
Step 1 of 6: phenylalanine 4-monooxygenase (EC 1.14.16.1). Genes: N312_07485 (A0A087VMT1)
  (6R)-L-erythro-5,6,7,8-tetrahydrobiopterin + L-phenylalanine + O2 = (4aS,6R)-4a-hydroxy-L-erythro-5,6,7,8-tetrahydrobiopterin + L-tyrosine [RHEA:20273]
Step 4 of 6: homogentisate 1,2-dioxygenase (EC 1.13.11.5). Genes: N312_12198 (A0A087VG90)
  homogentisate + O2 = 4-maleylacetoacetate + H(+) [RHEA:15449]
Step 5 of 6: maleylacetoacetate isomerase (EC 5.2.1.2); glutathione transferase (EC 2.5.1.18). Genes: N312_01656 (A0A087VCI5)
  4-maleylacetoacetate = 4-fumarylacetoacetate [RHEA:14817]
  RX + glutathione = an S-substituted glutathione + a halide anion + H(+) [RHEA:16437]
Step 6 of 6: fumarylacetoacetase (EC 3.7.1.2). Genes: N312_07983 (A0A087VG98)
  4-fumarylacetoacetate + H2O = acetoacetate + fumarate + H(+) [RHEA:10244]
